Protein modification > lipidation
Quercus lobata, MapMan bin assignment (PLAZA 5.0)

Identifier: 18.3
Parent bin: Protein modification
Child terms with annotated genes: Protein modification > lipidation > N-terminal myristoylation (2); Protein modification > lipidation > Cys-linked prenylation (4); Protein modification > lipidation > Cys-linked S-acylation (2); Protein modification > lipidation > glycophosphatidylinositol (GPI) anchor addition (34)

Protein modification > lipidation > N-terminal myristoylation (2):
- LOC115991961 (glycylpeptide N-tetradecanoyltransferase 1-like)
- NMT1 (myristoyl-CoA:protein N-myristoyltransferase)

Protein modification > lipidation > Cys-linked prenylation (4):
QL08p059185, QL10p041264, LOC115965681, FTA

Protein modification > lipidation > Cys-linked S-acylation (2):
QL02p090736 QL11p027300

Protein modification > lipidation > glycophosphatidylinositol (GPI) anchor addition (34):
LOC115958829, LOC115959584, LOC115959692, LOC115960456, LOC115960481, LOC115965474, LOC115970833, LOC115971824, LOC115976591, LOC115976715, LOC115977067, LOC115977345, LOC115981937, LOC115983735, LOC115993914, QL01p004062, QL01p004762, QL01p010377, QL02p015033, QL02p015100, QL02p088183, QL02p091623, QL02p091680, QL02p097148, QL03p068630,
QL05p022419, QL05p030092, QL06p000087, QL07p004892, QL07p005099, QL09p048654, QL09p053457, QL09p053462, QL11p052661
